FMN biosynthesis in Persicirhabdus sediminis

Class: Cofactor biosynthesis. Proteins placed by automatic annotation (unreviewed entries).

Sub-pathway: FMN from riboflavin (ATP route)
Step 1 of 1: riboflavin kinase (EC 2.7.1.26); FAD synthase (EC 2.7.7.2). Genes: JIN82_08820 (A0A8J7SMQ7)
  riboflavin + ATP = FMN + ADP + H(+) [RHEA:14357]
  FMN + ATP + H(+) = FAD + diphosphate [RHEA:17237]
